# Protein translocation > endoplasmic reticulum > GET post-translational insertion system > component GET1

Organism: Brassica napus
Source: MapMan bin assignment (PLAZA 5.0)

Genes assigned to this bin (3):
- A08p12190
- C07p47890
- A03p49830

Identifier: 23.3.2.2
Parent bin: Protein translocation > endoplasmic reticulum > GET post-translational insertion system
